Coenzyme metabolism > NAD/NADP biosynthesis > NAD homeostasis
Setaria viridis, MapMan bin assignment (PLAZA 5.0)

Identifier: 7.9.6
Parent bin: Coenzyme metabolism > NAD/NADP biosynthesis
Child terms with annotated genes: Coenzyme metabolism > NAD/NADP biosynthesis > NAD homeostasis > nicotinate N-methyltransferase (1)

Coenzyme metabolism > NAD/NADP biosynthesis > NAD homeostasis > nicotinate N-methyltransferase (1):
LOC117841632
